One subsystem of EMBL GEMs Silicibacter lacuscaerulensis ITI 1157, a genome-scale metabolic model of Silicibacter lacuscaerulensis ITI 1157: 18 reactions and 6 genes.
The model file names no subsystems; reactions are grouped by the subsystem or pathway that their identifiers have in BiGG, VMH, KEGG or MetaCyc, so a group may be only a fragment of its pathway.

- 2-Dehydro-D-gluconate [extracellular space] <=> 2-Dehydro-D-gluconate [periplasm]. Ketogluconate transport via diffusion  extracellular to periplasm, no gene assigned.
- 3-Methylbutanoic acid [extracellular space] <=> 3-Methylbutanoic acid [periplasm]. 3-methylbutanoic acid transport via diffusion (extracellular to periplasm), encoded by WP_005977825.1 or WP_005979134.1.
- 4-Hydroxybenzaldehyde [extracellular space] <=> 4-Hydroxybenzaldehyde [periplasm]. 4-hydroxybenzaldehyde transport via diffusion (extracellular to periplasm), encoded by WP_005977825.1 or WP_005979134.1.
- Adenosine [extracellular space] <=> Adenosine [periplasm]. Adenosine transport via diffusion (extracellular to periplasm), no gene assigned.
- Arsenate [extracellular space] <=> Arsenate [periplasm]. Arsenate transporter (extracellular to periplasm), encoded by WP_005977825.1 or WP_005979134.1.
- Benzaldehyde [periplasm] <=> Benzaldehyde [extracellular space]. Benzaldehyde transport via diffusion (Extra-organism to periplasm), encoded by WP_005977825.1 or WP_005979134.1.
- Fe-enterobactin [extracellular space] + H+ [periplasm] => H+ [cytosol] + Fe-enterobactin [periplasm]. Fe-enterobactin transport via ton system (extracellular), no gene assigned.
- Guanine [extracellular space] <=> Guanine [periplasm]. Guanine transport via diffusion (extracellular to periplasm), encoded by WP_005977825.1 or WP_005979134.1.
- 4-Hydroxyphenylacetate [extracellular space] <=> 4-Hydroxyphenylacetate [periplasm]. 4-hydroxyphenylacetate transport via diffusion (extracellular to periplasm), encoded by WP_005979461.1.
- KDO(2)-lipid IV(A) [periplasm] => KDO(2)-lipid IV(A) [extracellular space]. KDO(2)-lipid IV A transport via vector (periplasm to extracellular), no gene assigned.
- Oxalate [extracellular space] <=> Oxalate [periplasm]. Oxalate:Formate antiporter (extracellular to periplasm), encoded by WP_005977825.1 or WP_005979134.1.
- H+ [periplasm] + Salmochelin-S4-Fe-III [extracellular space] => H+ [cytosol] + Salmochelin-S4-Fe-III [periplasm]. Salmochelin S4 Fe III transport via ton system extracellular, no gene assigned.
- Toluene [extracellular space] <=> Toluene [periplasm]. Toluene  outer membrane porin transport, encoded by WP_005977825.1 or WP_005979134.1.
- Uridine [extracellular space] <=> Uridine [periplasm]. Uridine transport via diffusion (extracellular to periplasm), no gene assigned.
- Novobiocin [extracellular space] <=> Novobiocin [periplasm]. Novobiocin transport via diffusion (extracellular to periplasm), spontaneous (no gene).
- H+ [periplasm] + Novobiocin [periplasm] => H+ [cytosol] + Novobiocin [extracellular space]. Novobiocin transport via TolC system, encoded by WP_005982064.1 and WP_005983686.1 and WP_005983688.1.
- Rifampin [extracellular space] <=> Rifampin [periplasm]. Rifampin transport via diffusion (extracellular to periplasm), spontaneous (no gene).
- H+ [periplasm] + Rifampin [periplasm] => H+ [cytosol] + Rifampin [extracellular space]. Rifampin transport via TolC system, encoded by WP_005982064.1 and WP_005983686.1 and WP_005983688.1.

Genes: WP_005977825.1, WP_005979134.1, WP_005979461.1, WP_005982064.1, WP_005983686.1, WP_005983688.1

Subsystem: Transport, Outer Membrane